Ligand: ENSCJAG00000043217
Organism: Callithrix jacchus

Receptors in cell-cell communication lists:
- GHR: listed by ConnectomeDB2025; inferred from the human pair; PMID 1955498